MapMan bin: Phytohormone action > signalling peptides > NCRP (non-cysteine-rich-peptide) category > CLE-peptide activity
Species: Lotus japonicus
Database: MapMan bin assignment (MapMan store resource 543)
Identifier: 11.10.1.10
Parent bin: Phytohormone action > signalling peptides > NCRP (non-cysteine-rich-peptide) category
Child terms with annotated genes: Phytohormone action > signalling peptides > NCRP (non-cysteine-rich-peptide) category > CLE-peptide activity > CLE-precursor polypeptide (9)

Phytohormone action > signalling peptides > NCRP (non-cysteine-rich-peptide) category > CLE-peptide activity > CLE-precursor polypeptide (9):
lotjagi4g1v0081800, lotjagi4g1v0065900, lotjagi5g1v0268400, lotjagi1g1v0633200, lotjagi4g1v0263200, lotjagi3g1v0472100, lotjagi3g1v0449330, lotjagi3g1v0449360, lotjagi3g1v0246500_lc
